A KEGG organism pathway
Organism: Ceratina calcarata (carpenter bee) (Eukaryotes > Animals > Insects > Hymenoptera)
The steps and any description are KEGG's general ones. This genome's genes are matched to them by orthology.

[Reactions]
Lc3Cer => Lc4Cer. UDP-D-galactose + Lc3Cer <=> UDP + Lc4Cer (R06006, EC 2.4.1.86). Catalysed by beta-1,3-galactosyltransferase 1: 108624582.
Lc4Cer => IV2Fuc-Lc4Cer. GDP-L-fucose + Lc4Cer <=> GDP + IV2Fuc-Lc4Cer (R06156, EC 2.4.1.69). Catalysed by galactoside 2-L-fucosyltransferase 1/2: 108630635.
(Gal)3 (Glc)1 (GlcNAc)1 (Cer)1 => Type IB glycolipid. GDP-L-fucose + G00038 <=> GDP + Type IB glycolipid (R06170, EC 2.4.1.69). Catalysed by galactoside 2-L-fucosyltransferase 1/2: 108630635.
nLc6Cer => VI2Fuc-nLc6. GDP-L-fucose + nLc6Cer <=> GDP + VI2Fuc-nLc6 (R06035, EC 2.4.1.69). Catalysed by galactoside 2-L-fucosyltransferase 1/2: 108630635.
IV3Gala-nLc4-Cer => Type II B antigen. GDP-L-fucose + IV3Gala-nLc4-Cer <=> GDP + Type II B antigen (R06027, EC 2.4.1.-). Catalysed by galactoside 2-L-fucosyltransferase 1/2: 108630635.
Paragloboside => IV2Fuc-nLc4Cer. GDP-L-fucose + Paragloboside <=> GDP + IV2Fuc-nLc4Cer (R06024, EC 2.4.1.69). Catalysed by galactoside 2-L-fucosyltransferase 1/2: 108630635.
Paragloboside => IV4Gala-nLc4-Cer. UDP-D-galactose + Paragloboside <=> UDP + IV4Gala-nLc4-Cer (R11375, EC 2.4.1.228). Catalysed by lactosylceramide 4-alpha-galactosyltransferase: 108621932, 108625680, 108625708, 108625772, 108627168.
Gal-TypeIIA glycolipid => Type IIIH glycolipid. GDP-L-fucose + Gal-TypeIIA glycolipid <=> GDP + Type IIIH glycolipid (R06031, EC 2.4.1.69). Catalysed by galactoside 2-L-fucosyltransferase 1/2: 108630635.
(Gal)4 (GalNAc)1 (Glc)1 (GlcNAc)2 (LFuc)1 (Cer)1 => (Gal)4 (GalNAc)1 (Glc)1 (GlcNAc)2 (LFuc)2 (Cer)1. GDP-L-fucose + G00073 <=> GDP + G00074 (R06041, EC 2.4.1.69). Catalysed by galactoside 2-L-fucosyltransferase 1/2: 108630635.
GDP-L-fucose + iso-nLc8Cer <=> GDP + Monofucosyllactoisooctaosylceramide (R06085, EC 2.4.1.69). Catalysed by galactoside 2-L-fucosyltransferase 1/2: 108630635.
GDP-L-fucose + Monofucosyllactoisooctaosylceramide <=> GDP + G00079 (R06086, EC 2.4.1.69). Catalysed by galactoside 2-L-fucosyltransferase 1/2: 108630635.
GDP-L-fucose + iso-nLc8Cer <=> GDP + Monofucosyllactoisooctaosylceramide (R06089, EC 2.4.1.69). Catalysed by galactoside 2-L-fucosyltransferase 1/2: 108630635.
GDP-L-fucose + Monofucosyllactoisooctaosylceramide <=> GDP + G00079 (R06090, EC 2.4.1.69). Catalysed by galactoside 2-L-fucosyltransferase 1/2: 108630635.

The pathway described above: Glycosphingolipid biosynthesis - lacto and neolacto series - Ceratina calcarata (carpenter bee)
KEGG pathway ccal00601
Class: Metabolism > Glycan biosynthesis and metabolism
